One subsystem of EMBL GEMs Spiroplasma taiwanense CT 1, a genome-scale metabolic model of Spiroplasma taiwanense CT 1: 28 reactions and 7 genes.
The model file names no subsystems; reactions are grouped by the subsystem or pathway that their identifiers have in BiGG, VMH, KEGG or MetaCyc, so a group may be only a fragment of its pathway.

reaction | equation | compartment | EC | gene rule | PMID
Acetaldehyde reversible transport | Acetaldehyde [extracellular space] <-> Acetaldehyde [cytosol] | several | - | none (spontaneous) | -
L alanine reversible transport via proton symport | L-Alanine [extracellular space] + H+ [extracellular space] <-> L-Alanine [cytosol] + H+ [cytosol] | several | - | - | -
L-asparate transport via proton symport (3 H) | L-Aspartate [extracellular space] + 3 H+ [extracellular space] -> L-Aspartate [cytosol] + 3 H+ [cytosol] | several | - | - | -
Butyrate transport via proton symport, reversible | Butyrate (n-C4:0) [extracellular space] + H+ [extracellular space] <-> Butyrate (n-C4:0) [cytosol] + H+ [cytosol] | several | - | - | -
Benzoate transport (diffusion) | Benzoate [extracellular space] <-> Benzoate [cytosol] | several | - | none (spontaneous) | -
Choline transport via proton symport | Choline [extracellular space] + H+ [extracellular space] <-> Choline [cytosol] + H+ [cytosol] | several | - | - | -
CO2 transporter via diffusion | CO2 [extracellular space] <-> CO2 [cytosol] | several | - | none (spontaneous) | -
Deoxyribose transport via ABC system | ATP [cytosol] + H2O [cytosol] + Deoxyribose [extracellular space] -> ADP [cytosol] + H+ [cytosol] + Phosphate [cytosol] + Deoxyribose [cytosol] | several | - | - | -
Formate transport via diffusion | Formate [extracellular space] <-> Formate [cytosol] | several | - | - | -
Fumarate transport via proton symport (3 H) | Fumarate [extracellular space] + 3 H+ [extracellular space] -> Fumarate [cytosol] + 3 H+ [cytosol] | several | - | WP_084676599.1 | -
Glyceraldehyde facilitated diffusion | D-Glyceraldehyde [extracellular space] <-> D-Glyceraldehyde [cytosol] | several | - | WP_020834497.1 | -
Glycerol transport via channel | Glycerol [cytosol] <-> Glycerol [extracellular space] | several | - | WP_020834497.1 | -
Guanine reversible transport via proton symport | Guanine [extracellular space] + H+ [extracellular space] -> Guanine [cytosol] + H+ [cytosol] | several | - | WP_053228492.1 | -
H2O transport via diffusion | H2O [extracellular space] <-> H2O [cytosol] | several | - | none (spontaneous) | -
H2St | Hydrogen sulfide [extracellular space] <-> Hydrogen sulfide [cytosol] | several | - | none (spontaneous) | -
Hypoxanthine reversible transport via proton symport | H+ [extracellular space] + Hypoxanthine [extracellular space] -> H+ [cytosol] + Hypoxanthine [cytosol] | several | - | WP_053228492.1 | -
Hypoxanthine transport | Hypoxanthine [extracellular space] <-> Hypoxanthine [cytosol] | several | - | - | -
Potassium reversible transport  via proton symport | H+ [extracellular space] + Potassium [extracellular space] -> H+ [cytosol] + Potassium [cytosol] | several | - | WP_020833976.1 or (WP_020833976.1 and WP_020833977.1) | -
LYStiDF | L-Lysine [extracellular space] <-> L-Lysine [cytosol] | several | - | - | -
Ammonia reversible transport | Ammonium [extracellular space] <-> Ammonium [cytosol] | several | - | none (spontaneous) | -
Nmntp | H+ [extracellular space] + NMN [extracellular space] -> H+ [cytosol] + NMN [cytosol] | several | - | WP_084676595.1 | -
O2 transport  diffusion | O2 [extracellular space] <-> O2 [cytosol] | several | - | none (spontaneous) | -
Pantothenate reversible transport via proton symport | H+ [extracellular space] + (R)-Pantothenate [extracellular space] <-> H+ [cytosol] + (R)-Pantothenate [cytosol] | several | - | - | -
Putrescine/ornithine antiporter | Ornithine [cytosol] + Putrescine [extracellular space] <-> Putrescine [cytosol] + Ornithine [extracellular space] | several | - | WP_020834804.1 | -
Pyridoxine transport via diffusion | Pyridoxine [extracellular space] <-> Pyridoxine [cytosol] | several | - | - | -
Thiamine transport in via proton symport | H+ [extracellular space] + Thiamin [extracellular space] -> H+ [cytosol] + Thiamin [cytosol] | several | - | - | -
Uracil transport via facilated diffusion | Uracil [extracellular space] <-> Uracil [cytosol] | several | - | - | -
Urea transport via facilitate diffusion | Urea [extracellular space] <-> Urea [cytosol] | several | - | WP_020834497.1 | -

Genes: WP_084676599.1, WP_020834497.1, WP_053228492.1, WP_020833976.1, WP_020833977.1, WP_084676595.1, WP_020834804.1

Subsystem: Transport, extracellular